MapMan bin: Protein homeostasis > ubiquitin-proteasome system > ubiquitin-fold protein conjugation > ubiquitin conjugation (ubiquitylation) > ubiquitin-ligase E3 activities > RING-domain E3 ligase activities > RING-H2-class ligase activities > CTL-subclass ligase
Species: Lolium perenne
Database: MapMan bin assignment (PLAZA 5.0)
Identifier: 19.2.2.1.4.3.3.3
Parent bin: Protein homeostasis > ubiquitin-proteasome system > ubiquitin-fold protein conjugation > ubiquitin conjugation (ubiquitylation) > ubiquitin-ligase E3 activities > RING-domain E3 ligase activities > RING-H2-class ligase activities

Genes assigned to this bin (14):
V3.Lp_chr2_0G20586, V3.Lp_chr2_0G22830, V3.Lp_chr5_0G16968, V3.Lp_chr7_0.1G4384, V3.Lp_chr2_0G220, V3.Lp_chr2_0G19486, V3.Lp_chr3_0G14472, V3.Lp_chr7_0.1G10796, V3.Lp_chr6_0G3100, V3.Lp_chr7_0.1G372, V3.Lp_chr5_0G17436, V3.Lp_chr1_0G18202, V3.Lp_chr3_0G3692, V3.Lp_chr1_0G4460
